Organism: Cyanidioschyzon merolae
Source: MapMan bin assignment (Mercator4 X4, Ensembl Plants 39)

Genes assigned to this bin (1):
- CYME_CMI250C (similar to Golgi SNARE protein)

MapMan bin: Vesicle trafficking > SNARE target membrane recognition and fusion complexes > Qb-type SNARE components > GOS group protein
Identifier: 22.8.2.3
Parent bin: Vesicle trafficking > SNARE target membrane recognition and fusion complexes > Qb-type SNARE components
